Staphyloxanthin biosynthesis in Dyadobacter fermentans DSM 18053

Class: Carotenoid biosynthesis. Proteins placed by automatic annotation (unreviewed entries).

Other members. Genes: Dfer_2215 (C6VYT2)
